Transport, Outer Membrane in Williamsia sterculiae CPCC 203464
Subsystem of EMBL GEMs Williamsia sterculiae CPCC 203464, a genome-scale metabolic model of Williamsia sterculiae CPCC 203464. It holds 7 reactions.
The model file names no subsystems; reactions are grouped by the subsystem or pathway that their identifiers have in BiGG, VMH, KEGG or MetaCyc, so a group may be only a fragment of its pathway.

1. 3,4DHBZt2 (3_4DHBZt2)
   3,4-Dihydroxybenzoate [extracellular space] <=> 3,4-Dihydroxybenzoate [periplasm]

2. Butanol transport via diffusion (extracellular to periplasm) (BTOHtex)
   Butanol [extracellular space] <=> Butanol [periplasm]

3. Benzyl alcohol transport via diffusion (extraorganism to periplasm) (BZALCtex)
   Benzyl alcohol [periplasm] <=> Benzyl alcohol [extracellular space]

4. Benzoate transport via diffusion (extracellular to periplasm) (BZtex)
   Benzoate [extracellular space] <=> Benzoate [periplasm]

5. Hexadecanoate transport via facilitated irreversible diffusion (extracellular to periplasm) (HDCAtexi)
   Hexadecanoate (n-C16:0) [extracellular space] => Hexadecanoate (n-C16:0) [periplasm]

6. Protoheme transport irreversible out via diffusion (periplasm to extracellular) (PHEMEtiex)
   Protoheme [periplasm] => Protoheme [extracellular space]

7. P Xylt1 (P_Xylt1)
   P-methyltoluene [extracellular space] <=> P-methyltoluene [periplasm]